One subsystem of EMBL GEMs Lactobacillus hominis DSM 23910 CRBIP 24 179 type strain CRBIP 24 179, a genome-scale metabolic model of Lactobacillus hominis DSM 23910 CRBIP 24 179 type strain CRBIP 24 179: 5 reactions and 1 gene.
The model file names no subsystems; reactions are grouped by the subsystem or pathway that their identifiers have in BiGG, VMH, KEGG or MetaCyc, so a group may be only a fragment of its pathway.

- D-Erythrose 4-phosphate + H2O + Phosphoenolpyruvate → 2-Dehydro-3-deoxy-D-arabino-heptonate 7-phosphate + Phosphate in the cytosol. 3-deoxy-D-arabino-heptulosonate 7-phosphate synthetase (EC 2.5.1.54), no gene assigned.
- 2-Dehydro-3-deoxy-D-arabino-heptonate 7-phosphate → 3-Dehydroquinate + Phosphate in the cytosol. 3-dehydroquinate synthase (EC 4.2.3.4), no gene assigned.
- 3-Dehydroquinate → 3-Dehydroshikimate + H2O in the cytosol. 3-dehydroquinate dehydratase, irreversible (EC 4.2.1.10), encoded by BN55_RS05760 [WP_008471007_1].
- 3-Dehydroshikimate + H+ + Nicotinamide adenine dinucleotide phosphate - reduced ⇌ Nicotinamide adenine dinucleotide phosphate + Shikimate in the cytosol. Shikimate dehydrogenase (EC 1.1.1.282), no gene assigned.
- H+ + Indolepyruvate ⇌ CO2 + Indole 3 acetaldehyde in the cytosol. Indole 3 pyruvate decarboxylase (EC 4.1.1.74), no gene assigned.

Subsystem: Tyrosine, Tryptophan, and Phenylalanine Metabolism